A KEGG organism pathway
Organism: Capnocytophaga ochracea (Prokaryotes > Bacteria > Bacteroidota > Capnocytophaga)
Genes are placed on KEGG's reference pathway by orthology. The organism may not use every step.
Only part of this genome's gene assignments is listed here.

Reactions:
  Nicotinate D-ribonucleotide <=> Deamino-NAD+. ATP + Nicotinate D-ribonucleotide <=> Diphosphate + Deamino-NAD+ (R03005, EC 2.7.7.18). Catalysed by nicotinate-nucleotide adenylyltransferase: Coch_2169.
  Deamino-NAD+ => NAD+. ATP + Deamino-NAD+ + Ammonia <=> AMP + Diphosphate + NAD+ (R00189, EC 6.3.1.5). Catalysed by NAD+ synthase: Coch_0918.
  Nicotinate D-ribonucleotide <=> Nicotinate. Nicotinate D-ribonucleotide + Diphosphate + ADP + Orthophosphate <=> Nicotinate + 5-Phospho-alpha-D-ribose 1-diphosphate + ATP + H2O + H+ (R01724, EC 6.3.4.21). Catalysed by nicotinate phosphoribosyltransferase: Coch_0338.
  Nicotinate D-ribonucleotide => Nicotinate D-ribonucleoside. Nicotinate D-ribonucleotide + H2O <=> Nicotinate D-ribonucleoside + Orthophosphate (R03346, EC 3.1.3.5). Catalysed by 5'-nucleotidase: Coch_1793; 5'/3'-nucleotidase: Coch_1351.
  Nicotinate D-ribonucleoside <=> Nicotinate. Nicotinate D-ribonucleoside + Orthophosphate <=> Nicotinate + alpha-D-Ribose 1-phosphate + H+ (R02295, EC 2.4.2.1). Catalysed by purine-nucleoside phosphorylase: Coch_1936.
  Nicotinamide => Nicotinate. Nicotinamide + H2O <=> Nicotinate + Ammonia (R01268, EC 3.5.1.19). Catalysed by nicotinamidase/pyrazinamidase: Coch_2050.
  Nicotinamide D-ribonucleotide <=> NAD+. ATP + Nicotinamide D-ribonucleotide <=> Diphosphate + NAD+ (R00137, EC 2.7.7.18). Catalysed by nicotinate-nucleotide adenylyltransferase: Coch_2169.
  NAD+ => NADP+. ATP + NAD+ <=> ADP + NADP+ (R00104, EC 2.7.1.23). Catalysed by NAD+ kinase: Coch_0669.
  NAD+ => Nicotinamide. NAD+ + Histone N6-acetyl-L-lysine + H2O <=> Nicotinamide + Histone-L-lysine + O-Acetyl-ADP-ribose + H+ (R10633, EC 2.3.1.286). Catalysed by NAD-dependent protein deacetylase/lipoamidase: Coch_1968.
  NAD+ => Nicotinamide. NAD+ + Protein N6-acetyl-L-lysine + H2O <=> Nicotinamide + Protein lysine + O-Acetyl-ADP-ribose + H+ (R10634, EC 2.3.1.286). Catalysed by NAD-dependent protein deacetylase/lipoamidase: Coch_1968.
  Nicotinamide D-ribonucleotide => Nicotinamide-beta-riboside. Nicotinamide D-ribonucleotide + H2O <=> Nicotinamide-beta-riboside + Orthophosphate (R02323, EC 3.1.3.5). Catalysed by 5'-nucleotidase: Coch_1793; 5'/3'-nucleotidase: Coch_1351.
  Nicotinamide-beta-riboside <=> Nicotinamide. Nicotinamide-beta-riboside + Orthophosphate <=> Nicotinamide + alpha-D-Ribose 1-phosphate (R02294, EC 2.4.2.1). Catalysed by purine-nucleoside phosphorylase: Coch_1936.

This pathway is Nicotinate and nicotinamide metabolism - Capnocytophaga ochracea.
KEGG pathway coc00760
Class: Metabolism > Metabolism of cofactors and vitamins
